Inositol phosphate metabolism in Ogataea polymorpha (part 1 of 2)
Subsystem of BIOMASS (hanpo-GEM), a genome-scale metabolic model of Ogataea polymorpha. It holds 182 reactions and 15 genes.

1. myo-inositol-1-phosphate synthase (r_0758), EC 5.5.1.4
   D-glucose 6-phosphate => 1D-myo-inositol 1-phosphate  (cytoplasm)
   Genes: Hanpo2_51202
   Note: Included by getModelFromHomology

2. triose-phosphate isomerase (r_1054), EC 5.3.1.1
   dihydroxyacetone phosphate <=> glyceraldehyde 3-phosphate  (cytoplasm)
   Genes: Hanpo2_44849
   Note: Included by getModelFromHomology

3. PI synthase (1-16:0, 2-16:1), ER membrane (r_2454), EC 2.7.8.11
   CDP-diacylglycerol (1-16:0, 2-16:1) + myo-inositol => H+ + CMP + 1-phosphatidyl-1D-myo-inositol (1-16:0, 2-16:1)  (endoplasmic reticulum membrane)
   Genes: Hanpo2_80878
   Note: Included by getModelFromHomology

4. PI synthase (1-16:1, 2-16:1), ER membrane (r_2455), EC 2.7.8.11
   CDP-diacylglycerol (1-16:1, 2-16:1) + myo-inositol => H+ + CMP + 1-phosphatidyl-1D-myo-inositol (1-16:1, 2-16:1)  (endoplasmic reticulum membrane)
   Genes: Hanpo2_80878
   Note: Included by getModelFromHomology

5. PI synthase (1-18:0, 2-16:1), ER membrane (r_2456), EC 2.7.8.11
   CDP-diacylglycerol (1-18:0, 2-16:1) + myo-inositol => H+ + CMP + 1-phosphatidyl-1D-myo-inositol (1-18:0, 2-16:1)  (endoplasmic reticulum membrane)
   Genes: Hanpo2_80878
   Note: Included by getModelFromHomology

6. PI synthase (1-18:1, 2-16:1), ER membrane (r_2457), EC 2.7.8.11
   CDP-diacylglycerol (1-18:1, 2-16:1) + myo-inositol => H+ + CMP + 1-phosphatidyl-1D-myo-inositol (1-18:1, 2-16:1)  (endoplasmic reticulum membrane)
   Genes: Hanpo2_80878
   Note: Included by getModelFromHomology

7. PI synthase (1-16:0, 2-18:1), ER membrane (r_2458), EC 2.7.8.11
   CDP-diacylglycerol (1-16:0, 2-18:1) + myo-inositol => H+ + CMP + 1-phosphatidyl-1D-myo-inositol (1-16:0, 2-18:1)  (endoplasmic reticulum membrane)
   Genes: Hanpo2_80878
   Note: Included by getModelFromHomology

8. PI synthase (1-16:1, 2-18:1), ER membrane (r_2459), EC 2.7.8.11
   CDP-diacylglycerol (1-16:1, 2-18:1) + myo-inositol => H+ + CMP + 1-phosphatidyl-1D-myo-inositol (1-16:1, 2-18:1)  (endoplasmic reticulum membrane)
   Genes: Hanpo2_80878
   Note: Included by getModelFromHomology

9. PI synthase (1-18:0, 2-18:1), ER membrane (r_2460), EC 2.7.8.11
   CDP-diacylglycerol (1-18:0, 2-18:1) + myo-inositol => H+ + CMP + 1-phosphatidyl-1D-myo-inositol (1-18:0, 2-18:1)  (endoplasmic reticulum membrane)
   Genes: Hanpo2_80878
   Note: Included by getModelFromHomology

10. PI synthase (1-18:1, 2-18:1), ER membrane (r_2461), EC 2.7.8.11
   CDP-diacylglycerol (1-18:1, 2-18:1) + myo-inositol => H+ + CMP + 1-phosphatidyl-1D-myo-inositol (1-18:1, 2-18:1)  (endoplasmic reticulum membrane)
   Genes: Hanpo2_80878
   Note: Included by getModelFromHomology

11. phosphatidylinositol 4-kinase (1-16:0, 2-16:1), vacuolar membrane (r_2828), EC 2.7.1.67
   1-phosphatidyl-1D-myo-inositol (1-16:0, 2-16:1) + ATP => H+ + ADP + 1-phosphatidyl-1D-myo-inositol 4-phosphate (1-16:0, 2-16:1)  (vacuolar membrane)
   Genes: Hanpo2_13110
   Note: Included by getModelFromHomology

12. phosphatidylinositol 4-kinase (1-16:1, 2-16:1), vacuolar membrane (r_2829), EC 2.7.1.67
   ATP + 1-phosphatidyl-1D-myo-inositol (1-16:1, 2-16:1) => H+ + ADP + 1-phosphatidyl-1D-myo-inositol 4-phosphate (1-16:1, 2-16:1)  (vacuolar membrane)
   Genes: Hanpo2_13110
   Note: Included by getModelFromHomology

13. phosphatidylinositol 4-kinase (1-18:0, 2-16:1), vacuolar membrane (r_2830), EC 2.7.1.67
   ATP + 1-phosphatidyl-1D-myo-inositol (1-18:0, 2-16:1) => H+ + ADP + 1-phosphatidyl-1D-myo-inositol 4-phosphate (1-18:0, 2-16:1)  (vacuolar membrane)
   Genes: Hanpo2_13110
   Note: Included by getModelFromHomology

14. phosphatidylinositol 4-kinase (1-18:1, 2-16:1), vacuolar membrane (r_2831), EC 2.7.1.67
   ATP + 1-phosphatidyl-1D-myo-inositol (1-18:1, 2-16:1) => H+ + ADP + 1-phosphatidyl-1D-myo-inositol 4-phosphate (1-18:1, 2-16:1)  (vacuolar membrane)
   Genes: Hanpo2_13110
   Note: Included by getModelFromHomology

15. phosphatidylinositol 4-kinase (1-16:0, 2-18:1), vacuolar membrane (r_2832), EC 2.7.1.67
   ATP + 1-phosphatidyl-1D-myo-inositol (1-16:0, 2-18:1) => H+ + ADP + 1-phosphatidyl-1D-myo-inositol 4-phosphate (1-16:0, 2-18:1)  (vacuolar membrane)
   Genes: Hanpo2_13110
   Note: Included by getModelFromHomology

16. phosphatidylinositol 4-kinase (1-16:1, 2-18:1), vacuolar membrane (r_2833), EC 2.7.1.67
   ATP + 1-phosphatidyl-1D-myo-inositol (1-16:1, 2-18:1) => H+ + ADP + 1-phosphatidyl-1D-myo-inositol 4-phosphate (1-16:1, 2-18:1)  (vacuolar membrane)
   Genes: Hanpo2_13110
   Note: Included by getModelFromHomology

17. phosphatidylinositol 4-kinase (1-18:0, 2-18:1), vacuolar membrane (r_2834), EC 2.7.1.67
   ATP + 1-phosphatidyl-1D-myo-inositol (1-18:0, 2-18:1) => H+ + ADP + 1-phosphatidyl-1D-myo-inositol 4-phosphate (1-18:0, 2-18:1)  (vacuolar membrane)
   Genes: Hanpo2_13110
   Note: Included by getModelFromHomology

18. phosphatidylinositol 4-kinase (1-18:1, 2-18:1), vacuolar membrane (r_2835), EC 2.7.1.67
   ATP + 1-phosphatidyl-1D-myo-inositol (1-18:1, 2-18:1) => H+ + ADP + 1-phosphatidyl-1D-myo-inositol 4-phosphate (1-18:1, 2-18:1)  (vacuolar membrane)
   Genes: Hanpo2_13110
   Note: Included by getModelFromHomology

19. phosphatidylinositol 4-kinase (1-16:0, 2-16:1), nucleus (r_2844), EC 2.7.1.67
   ATP + 1-phosphatidyl-1D-myo-inositol (1-16:0, 2-16:1) => ADP + H+ + 1-phosphatidyl-1D-myo-inositol 4-phosphate (1-16:0, 2-16:1)  (nucleus)
   Genes: Hanpo2_15090 or Hanpo2_17481
   Note: Included by getModelFromHomology

20. PI 4-P 5-kinase (1-16:0, 2-16:1), nucleus (r_2860), EC 2.7.1.68
   ATP + 1-phosphatidyl-1D-myo-inositol 4-phosphate (1-16:0, 2-16:1) => ADP + H+ + 1-phosphatidyl-1D-myo-inositol 4,5-bisphosphate (1-16:0, 2-16:1)  (nucleus)
   Genes: Hanpo2_45305
   Note: Included by getModelFromHomology

21. PI 4,5-P2 phospholipase C (1-16:0, 2-16:1), nucleus (r_3090), EC 3.1.4.11
   H2O + 1-phosphatidyl-1D-myo-inositol 4,5-bisphosphate (1-16:0, 2-16:1) => 1D-myo-inositol 1,4,5-trisphosphate + H+ + diglyceride (1-16:0, 2-16:1)  (nucleus)
   Genes: Hanpo2_101240
   Note: Included by getModelFromHomology

22. inositol-1,4,5-triphosphate 6-kinase, nucleus (r_0574), EC 2.7.1.151
   1D-myo-inositol 1,4,5-trisphosphate + ATP + H+ => 1D-myo-inositol 1,4,5,6-tetrakisphosphate + ADP  (nucleus)
   Genes: Hanpo2_15319
   Note: Included by getModelFromHomology

23. inositol-1,4,5,6- tetrakisphosphate 3-kinase, nucleus (r_0573), EC 2.7.1.151
   1D-myo-inositol 1,4,5,6-tetrakisphosphate + ATP + H+ => ADP + myo-inositol 1,3,4,5,6-pentakisphosphate  (nucleus)
   Genes: Hanpo2_15319
   Note: Included by getModelFromHomology

24. inositol-1,4,5-trisphosphate 3-kinase, nucleus (r_0575), EC 2.7.1.151
   1D-myo-inositol 1,4,5-trisphosphate + ATP + H+ => 1D-myo-inositol 1,3,4,5-tetrakisphosphate + ADP  (nucleus)
   Genes: Hanpo2_15319
   Note: Included by getModelFromHomology

25. inositol-1,3,4,5-triphosphate 6-kinase, nucleus (r_0572), EC 2.7.1.151
   1D-myo-inositol 1,3,4,5-tetrakisphosphate + ATP + H+ => ADP + myo-inositol 1,3,4,5,6-pentakisphosphate  (nucleus)
   Genes: Hanpo2_15319
   Note: Included by getModelFromHomology

26. phosphatidylinositol 4-kinase (1-16:1, 2-16:1), nucleus (r_2845), EC 2.7.1.67
   ATP + 1-phosphatidyl-1D-myo-inositol (1-16:1, 2-16:1) => ADP + H+ + 1-phosphatidyl-1D-myo-inositol 4-phosphate (1-16:1, 2-16:1)  (nucleus)
   Genes: Hanpo2_15090 or Hanpo2_17481
   Note: Included by getModelFromHomology

27. PI 4-P 5-kinase (1-16:1, 2-16:1), nucleus (r_2861), EC 2.7.1.68
   ATP + 1-phosphatidyl-1D-myo-inositol 4-phosphate (1-16:1, 2-16:1) => ADP + H+ + 1-phosphatidyl-1D-myo-inositol 4,5-bisphosphate (1-16:1, 2-16:1)  (nucleus)
   Genes: Hanpo2_45305
   Note: Included by getModelFromHomology

28. PI 4,5-P2 phospholipase C (1-16:1, 2-16:1), nucleus (r_3091), EC 3.1.4.11
   H2O + 1-phosphatidyl-1D-myo-inositol 4,5-bisphosphate (1-16:1, 2-16:1) => 1D-myo-inositol 1,4,5-trisphosphate + H+ + diglyceride (1-16:1, 2-16:1)  (nucleus)
   Genes: Hanpo2_101240
   Note: Included by getModelFromHomology

29. phosphatidylinositol 4-kinase (1-18:0, 2-16:1), nucleus (r_2846), EC 2.7.1.67
   ATP + 1-phosphatidyl-1D-myo-inositol (1-18:0, 2-16:1) => ADP + H+ + 1-phosphatidyl-1D-myo-inositol 4-phosphate (1-18:0, 2-16:1)  (nucleus)
   Genes: Hanpo2_15090 or Hanpo2_17481
   Note: Included by getModelFromHomology

30. PI 4-P 5-kinase (1-18:0, 2-16:1), nucleus (r_2862), EC 2.7.1.68
   ATP + 1-phosphatidyl-1D-myo-inositol 4-phosphate (1-18:0, 2-16:1) => ADP + H+ + 1-phosphatidyl-1D-myo-inositol 4,5-bisphosphate (1-18:0, 2-16:1)  (nucleus)
   Genes: Hanpo2_45305
   Note: Included by getModelFromHomology

31. PI 4,5-P2 phospholipase C (1-18:0, 2-16:1), nucleus (r_3092), EC 3.1.4.11
   H2O + 1-phosphatidyl-1D-myo-inositol 4,5-bisphosphate (1-18:0, 2-16:1) => 1D-myo-inositol 1,4,5-trisphosphate + H+ + diglyceride (1-18:0, 2-16:1)  (nucleus)
   Genes: Hanpo2_101240
   Note: Included by getModelFromHomology

32. phosphatidylinositol 4-kinase (1-18:1, 2-16:1), nucleus (r_2847), EC 2.7.1.67
   ATP + 1-phosphatidyl-1D-myo-inositol (1-18:1, 2-16:1) => ADP + H+ + 1-phosphatidyl-1D-myo-inositol 4-phosphate (1-18:1, 2-16:1)  (nucleus)
   Genes: Hanpo2_15090 or Hanpo2_17481
   Note: Included by getModelFromHomology

33. PI 4-P 5-kinase (1-18:1, 2-16:1), nucleus (r_2863), EC 2.7.1.68
   ATP + 1-phosphatidyl-1D-myo-inositol 4-phosphate (1-18:1, 2-16:1) => ADP + H+ + 1-phosphatidyl-1D-myo-inositol 4,5-bisphosphate (1-18:1, 2-16:1)  (nucleus)
   Genes: Hanpo2_45305
   Note: Included by getModelFromHomology

34. PI 4,5-P2 phospholipase C (1-18:1, 2-16:1), nucleus (r_3093), EC 3.1.4.11
   H2O + 1-phosphatidyl-1D-myo-inositol 4,5-bisphosphate (1-18:1, 2-16:1) => 1D-myo-inositol 1,4,5-trisphosphate + H+ + diglyceride (1-18:1, 2-16:1)  (nucleus)
   Genes: Hanpo2_101240
   Note: Included by getModelFromHomology

35. phosphatidylinositol 4-kinase (1-16:0, 2-18:1), nucleus (r_2848), EC 2.7.1.67
   ATP + 1-phosphatidyl-1D-myo-inositol (1-16:0, 2-18:1) => ADP + H+ + 1-phosphatidyl-1D-myo-inositol 4-phosphate (1-16:0, 2-18:1)  (nucleus)
   Genes: Hanpo2_15090 or Hanpo2_17481
   Note: Included by getModelFromHomology

36. PI 4-P 5-kinase (1-16:0, 2-18:1), nucleus (r_2864), EC 2.7.1.68
   ATP + 1-phosphatidyl-1D-myo-inositol 4-phosphate (1-16:0, 2-18:1) => ADP + H+ + 1-phosphatidyl-1D-myo-inositol 4,5-bisphosphate (1-16:0, 2-18:1)  (nucleus)
   Genes: Hanpo2_45305
   Note: Included by getModelFromHomology

37. PI 4,5-P2 phospholipase C (1-16:0, 2-18:1), nucleus (r_3094), EC 3.1.4.11
   H2O + 1-phosphatidyl-1D-myo-inositol 4,5-bisphosphate (1-16:0, 2-18:1) => 1D-myo-inositol 1,4,5-trisphosphate + H+ + diglyceride (1-16:0, 2-18:1)  (nucleus)
   Genes: Hanpo2_101240
   Note: Included by getModelFromHomology

38. phosphatidylinositol 4-kinase (1-16:1, 2-18:1), nucleus (r_2849), EC 2.7.1.67
   ATP + 1-phosphatidyl-1D-myo-inositol (1-16:1, 2-18:1) => ADP + H+ + 1-phosphatidyl-1D-myo-inositol 4-phosphate (1-16:1, 2-18:1)  (nucleus)
   Genes: Hanpo2_15090 or Hanpo2_17481
   Note: Included by getModelFromHomology

39. PI 4-P 5-kinase (1-16:1, 2-18:1), nucleus (r_2865), EC 2.7.1.68
   ATP + 1-phosphatidyl-1D-myo-inositol 4-phosphate (1-16:1, 2-18:1) => ADP + H+ + 1-phosphatidyl-1D-myo-inositol 4,5-bisphosphate (1-16:1, 2-18:1)  (nucleus)
   Genes: Hanpo2_45305
   Note: Included by getModelFromHomology

40. PI 4,5-P2 phospholipase C (1-16:1, 2-18:1), nucleus (r_3095), EC 3.1.4.11
   H2O + 1-phosphatidyl-1D-myo-inositol 4,5-bisphosphate (1-16:1, 2-18:1) => 1D-myo-inositol 1,4,5-trisphosphate + H+ + diglyceride (1-16:1, 2-18:1)  (nucleus)
   Genes: Hanpo2_101240
   Note: Included by getModelFromHomology

41. phosphatidylinositol 4-kinase (1-18:0, 2-18:1), nucleus (r_2850), EC 2.7.1.67
   ATP + 1-phosphatidyl-1D-myo-inositol (1-18:0, 2-18:1) => ADP + H+ + 1-phosphatidyl-1D-myo-inositol 4-phosphate (1-18:0, 2-18:1)  (nucleus)
   Genes: Hanpo2_15090 or Hanpo2_17481
   Note: Included by getModelFromHomology

42. PI 4-P 5-kinase (1-18:0, 2-18:1), nucleus (r_2866), EC 2.7.1.68
   ATP + 1-phosphatidyl-1D-myo-inositol 4-phosphate (1-18:0, 2-18:1) => ADP + H+ + 1-phosphatidyl-1D-myo-inositol 4,5-bisphosphate (1-18:0, 2-18:1)  (nucleus)
   Genes: Hanpo2_45305
   Note: Included by getModelFromHomology

43. PI 4,5-P2 phospholipase C (1-18:0, 2-18:1), nucleus (r_3096), EC 3.1.4.11
   H2O + 1-phosphatidyl-1D-myo-inositol 4,5-bisphosphate (1-18:0, 2-18:1) => 1D-myo-inositol 1,4,5-trisphosphate + H+ + diglyceride (1-18:0, 2-18:1)  (nucleus)
   Genes: Hanpo2_101240
   Note: Included by getModelFromHomology

44. phosphatidylinositol 4-kinase (1-18:1, 2-18:1), nucleus (r_2851), EC 2.7.1.67
   ATP + 1-phosphatidyl-1D-myo-inositol (1-18:1, 2-18:1) => ADP + H+ + 1-phosphatidyl-1D-myo-inositol 4-phosphate (1-18:1, 2-18:1)  (nucleus)
   Genes: Hanpo2_15090 or Hanpo2_17481
   Note: Included by getModelFromHomology

45. PI 4-P 5-kinase (1-18:1, 2-18:1), nucleus (r_2867), EC 2.7.1.68
   ATP + 1-phosphatidyl-1D-myo-inositol 4-phosphate (1-18:1, 2-18:1) => ADP + H+ + 1-phosphatidyl-1D-myo-inositol 4,5-bisphosphate (1-18:1, 2-18:1)  (nucleus)
   Genes: Hanpo2_45305
   Note: Included by getModelFromHomology

46. PI 4,5-P2 phospholipase C (1-18:1, 2-18:1), nucleus (r_3097), EC 3.1.4.11
   H2O + 1-phosphatidyl-1D-myo-inositol 4,5-bisphosphate (1-18:1, 2-18:1) => 1D-myo-inositol 1,4,5-trisphosphate + H+ + diglyceride (1-18:1, 2-18:1)  (nucleus)
   Genes: Hanpo2_101240
   Note: Included by getModelFromHomology

47. PI 3-P 5-kinase (1-16:0, 2-16:1), vacuolar membrane (r_2876), EC 2.7.1.150
   ATP + 1-phosphatidyl-1D-myo-inositol 3-phosphate (1-16:0, 2-16:1) => H+ + ADP + 1-phosphatidyl-1D-myo-inositol 3,5-bisphosphate (1-16:0, 2-16:1)  (vacuolar membrane)
   Genes: Hanpo2_14446
   Note: Included by getModelFromHomology

48. PI 3-P 5-kinase (1-16:1, 2-16:1), vacuolar membrane (r_2877), EC 2.7.1.150
   ATP + 1-phosphatidyl-1D-myo-inositol 3-phosphate (1-16:1, 2-16:1) => H+ + ADP + 1-phosphatidyl-1D-myo-inositol 3,5-bisphosphate (1-16:1, 2-16:1)  (vacuolar membrane)
   Genes: Hanpo2_14446
   Note: Included by getModelFromHomology

49. PI 3-P 5-kinase (1-18:0, 2-16:1), vacuolar membrane (r_2878), EC 2.7.1.150
   ATP + 1-phosphatidyl-1D-myo-inositol 3-phosphate (1-18:0, 2-16:1) => H+ + ADP + 1-phosphatidyl-1D-myo-inositol 3,5-bisphosphate (1-18:0, 2-16:1)  (vacuolar membrane)
   Genes: Hanpo2_14446
   Note: Included by getModelFromHomology

50. PI 3-P 5-kinase (1-18:1, 2-16:1), vacuolar membrane (r_2879), EC 2.7.1.150
   ATP + 1-phosphatidyl-1D-myo-inositol 3-phosphate (1-18:1, 2-16:1) => H+ + ADP + 1-phosphatidyl-1D-myo-inositol 3,5-bisphosphate (1-18:1, 2-16:1)  (vacuolar membrane)
   Genes: Hanpo2_14446
   Note: Included by getModelFromHomology

51. PI 3-P 5-kinase (1-16:0, 2-18:1), vacuolar membrane (r_2880), EC 2.7.1.150
   ATP + 1-phosphatidyl-1D-myo-inositol 3-phosphate (1-16:0, 2-18:1) => H+ + ADP + 1-phosphatidyl-1D-myo-inositol 3,5-bisphosphate (1-16:0, 2-18:1)  (vacuolar membrane)
   Genes: Hanpo2_14446
   Note: Included by getModelFromHomology

52. PI 3-P 5-kinase (1-16:1, 2-18:1), vacuolar membrane (r_2881), EC 2.7.1.150
   ATP + 1-phosphatidyl-1D-myo-inositol 3-phosphate (1-16:1, 2-18:1) => H+ + ADP + 1-phosphatidyl-1D-myo-inositol 3,5-bisphosphate (1-16:1, 2-18:1)  (vacuolar membrane)
   Genes: Hanpo2_14446
   Note: Included by getModelFromHomology

53. PI 3-P 5-kinase (1-18:0, 2-18:1), vacuolar membrane (r_2882), EC 2.7.1.150
   ATP + 1-phosphatidyl-1D-myo-inositol 3-phosphate (1-18:0, 2-18:1) => H+ + ADP + 1-phosphatidyl-1D-myo-inositol 3,5-bisphosphate (1-18:0, 2-18:1)  (vacuolar membrane)
   Genes: Hanpo2_14446
   Note: Included by getModelFromHomology

54. PI 3-P 5-kinase (1-18:1, 2-18:1), vacuolar membrane (r_2883), EC 2.7.1.150
   ATP + 1-phosphatidyl-1D-myo-inositol 3-phosphate (1-18:1, 2-18:1) => H+ + ADP + 1-phosphatidyl-1D-myo-inositol 3,5-bisphosphate (1-18:1, 2-18:1)  (vacuolar membrane)
   Genes: Hanpo2_14446
   Note: Included by getModelFromHomology

55. PI 4,5-P2 phospholipase C (1-16:0, 2-16:1), cytoplasm (r_3082), EC 3.1.4.11
   H2O + 1-phosphatidyl-1D-myo-inositol 4,5-bisphosphate (1-16:0, 2-16:1) => H+ + diglyceride (1-16:0, 2-16:1) + 1D-myo-inositol 1,4,5-trisphosphate  (cytoplasm)
   Genes: Hanpo2_101240
   Note: Included by getModelFromHomology

56. PI 4,5-P2 phospholipase C (1-16:1, 2-16:1), cytoplasm (r_3083), EC 3.1.4.11
   H2O + 1-phosphatidyl-1D-myo-inositol 4,5-bisphosphate (1-16:1, 2-16:1) => H+ + 1D-myo-inositol 1,4,5-trisphosphate + diglyceride (1-16:1, 2-16:1)  (cytoplasm)
   Genes: Hanpo2_101240
   Note: Included by getModelFromHomology

57. PI 4,5-P2 phospholipase C (1-18:0, 2-16:1), cytoplasm (r_3084), EC 3.1.4.11
   H2O + 1-phosphatidyl-1D-myo-inositol 4,5-bisphosphate (1-18:0, 2-16:1) => H+ + 1D-myo-inositol 1,4,5-trisphosphate + diglyceride (1-18:0, 2-16:1)  (cytoplasm)
   Genes: Hanpo2_101240
   Note: Included by getModelFromHomology

58. PI 4,5-P2 phospholipase C (1-18:1, 2-16:1), cytoplasm (r_3085), EC 3.1.4.11
   H2O + 1-phosphatidyl-1D-myo-inositol 4,5-bisphosphate (1-18:1, 2-16:1) => H+ + 1D-myo-inositol 1,4,5-trisphosphate + diglyceride (1-18:1, 2-16:1)  (cytoplasm)
   Genes: Hanpo2_101240
   Note: Included by getModelFromHomology

59. PI 4,5-P2 phospholipase C (1-16:0, 2-18:1), cytoplasm (r_3086), EC 3.1.4.11
   H2O + 1-phosphatidyl-1D-myo-inositol 4,5-bisphosphate (1-16:0, 2-18:1) => H+ + 1D-myo-inositol 1,4,5-trisphosphate + diglyceride (1-16:0, 2-18:1)  (cytoplasm)
   Genes: Hanpo2_101240
   Note: Included by getModelFromHomology

60. PI 4,5-P2 phospholipase C (1-16:1, 2-18:1), cytoplasm (r_3087), EC 3.1.4.11
   H2O + 1-phosphatidyl-1D-myo-inositol 4,5-bisphosphate (1-16:1, 2-18:1) => H+ + 1D-myo-inositol 1,4,5-trisphosphate + diglyceride (1-16:1, 2-18:1)  (cytoplasm)
   Genes: Hanpo2_101240
   Note: Included by getModelFromHomology

61. PI 4,5-P2 phospholipase C (1-18:0, 2-18:1), cytoplasm (r_3088), EC 3.1.4.11
   H2O + 1-phosphatidyl-1D-myo-inositol 4,5-bisphosphate (1-18:0, 2-18:1) => H+ + 1D-myo-inositol 1,4,5-trisphosphate + diglyceride (1-18:0, 2-18:1)  (cytoplasm)
   Genes: Hanpo2_101240
   Note: Included by getModelFromHomology

62. PI 4,5-P2 phospholipase C (1-18:1, 2-18:1), cytoplasm (r_3089), EC 3.1.4.11
   H2O + 1-phosphatidyl-1D-myo-inositol 4,5-bisphosphate (1-18:1, 2-18:1) => H+ + 1D-myo-inositol 1,4,5-trisphosphate + diglyceride (1-18:1, 2-18:1)  (cytoplasm)
   Genes: Hanpo2_101240
   Note: Included by getModelFromHomology

63. PI 3-P phosphatase (1-16:0, 2-16:1), ER membrane (r_3128), EC 3.1.3.-
   H2O + 1-phosphatidyl-1D-myo-inositol 3-phosphate (1-16:0, 2-16:1) => phosphate + 1-phosphatidyl-1D-myo-inositol (1-16:0, 2-16:1)  (endoplasmic reticulum membrane)
   Genes: Hanpo2_82309
   Note: Included by getModelFromHomology

64. PI 3-P phosphatase (1-16:1, 2-16:1), ER membrane (r_3129), EC 3.1.3.-
   H2O + 1-phosphatidyl-1D-myo-inositol 3-phosphate (1-16:1, 2-16:1) => phosphate + 1-phosphatidyl-1D-myo-inositol (1-16:1, 2-16:1)  (endoplasmic reticulum membrane)
   Genes: Hanpo2_82309
   Note: Included by getModelFromHomology

65. PI 3-P phosphatase (1-18:0, 2-16:1), ER membrane (r_3130), EC 3.1.3.-
   H2O + 1-phosphatidyl-1D-myo-inositol 3-phosphate (1-18:0, 2-16:1) => phosphate + 1-phosphatidyl-1D-myo-inositol (1-18:0, 2-16:1)  (endoplasmic reticulum membrane)
   Genes: Hanpo2_82309
   Note: Included by getModelFromHomology

66. PI 3-P phosphatase (1-18:1, 2-16:1), ER membrane (r_3131), EC 3.1.3.-
   H2O + 1-phosphatidyl-1D-myo-inositol 3-phosphate (1-18:1, 2-16:1) => phosphate + 1-phosphatidyl-1D-myo-inositol (1-18:1, 2-16:1)  (endoplasmic reticulum membrane)
   Genes: Hanpo2_82309
   Note: Included by getModelFromHomology

67. PI 3-P phosphatase (1-16:0, 2-18:1), ER membrane (r_3132), EC 3.1.3.-
   H2O + 1-phosphatidyl-1D-myo-inositol 3-phosphate (1-16:0, 2-18:1) => phosphate + 1-phosphatidyl-1D-myo-inositol (1-16:0, 2-18:1)  (endoplasmic reticulum membrane)
   Genes: Hanpo2_82309
   Note: Included by getModelFromHomology

68. PI 3-P phosphatase (1-16:1, 2-18:1), ER membrane (r_3133), EC 3.1.3.-
   H2O + 1-phosphatidyl-1D-myo-inositol 3-phosphate (1-16:1, 2-18:1) => phosphate + 1-phosphatidyl-1D-myo-inositol (1-16:1, 2-18:1)  (endoplasmic reticulum membrane)
   Genes: Hanpo2_82309
   Note: Included by getModelFromHomology

69. PI 3-P phosphatase (1-18:0, 2-18:1), ER membrane (r_3134), EC 3.1.3.-
   H2O + 1-phosphatidyl-1D-myo-inositol 3-phosphate (1-18:0, 2-18:1) => phosphate + 1-phosphatidyl-1D-myo-inositol (1-18:0, 2-18:1)  (endoplasmic reticulum membrane)
   Genes: Hanpo2_82309
   Note: Included by getModelFromHomology

70. PI 3-P phosphatase (1-18:1, 2-18:1), ER membrane (r_3135), EC 3.1.3.-
   H2O + 1-phosphatidyl-1D-myo-inositol 3-phosphate (1-18:1, 2-18:1) => phosphate + 1-phosphatidyl-1D-myo-inositol (1-18:1, 2-18:1)  (endoplasmic reticulum membrane)
   Genes: Hanpo2_82309
   Note: Included by getModelFromHomology

71. PI 3-P phosphatase (1-16:0, 2-16:1), Golgi membrane (r_3136), EC 3.1.3.-
   H2O + 1-phosphatidyl-1D-myo-inositol 3-phosphate (1-16:0, 2-16:1) => phosphate + 1-phosphatidyl-1D-myo-inositol (1-16:0, 2-16:1)  (Golgi membrane)
   Genes: Hanpo2_82309
   Note: Included by getModelFromHomology

72. phosphatidylinositol 4-kinase (1-16:0, 2-16:1), Golgi membrane (r_2836), EC 2.7.1.67
   1-phosphatidyl-1D-myo-inositol (1-16:0, 2-16:1) + ATP => H+ + ADP + 1-phosphatidyl-1D-myo-inositol 4-phosphate (1-16:0, 2-16:1)  (Golgi membrane)
   Genes: (Hanpo2_101073 and Hanpo2_15090) or Hanpo2_17481
   Note: Included by getModelFromHomology

73. PI 4-P phosphatase (1-16:0, 2-16:1), Golgi membrane (r_3168), EC 3.1.3.-
   H2O + 1-phosphatidyl-1D-myo-inositol 4-phosphate (1-16:0, 2-16:1) => phosphate + 1-phosphatidyl-1D-myo-inositol (1-16:0, 2-16:1)  (Golgi membrane)
   Genes: Hanpo2_82309
   Note: Included by getModelFromHomology

74. PI 3-P phosphatase (1-16:1, 2-16:1), Golgi membrane (r_3137), EC 3.1.3.-
   H2O + 1-phosphatidyl-1D-myo-inositol 3-phosphate (1-16:1, 2-16:1) => phosphate + 1-phosphatidyl-1D-myo-inositol (1-16:1, 2-16:1)  (Golgi membrane)
   Genes: Hanpo2_82309
   Note: Included by getModelFromHomology

75. phosphatidylinositol 4-kinase (1-16:1, 2-16:1), Golgi membrane (r_2837), EC 2.7.1.67
   ATP + 1-phosphatidyl-1D-myo-inositol (1-16:1, 2-16:1) => H+ + ADP + 1-phosphatidyl-1D-myo-inositol 4-phosphate (1-16:1, 2-16:1)  (Golgi membrane)
   Genes: (Hanpo2_101073 and Hanpo2_15090) or Hanpo2_17481
   Note: Included by getModelFromHomology

76. PI 4-P phosphatase (1-16:1, 2-16:1), Golgi membrane (r_3169), EC 3.1.3.-
   H2O + 1-phosphatidyl-1D-myo-inositol 4-phosphate (1-16:1, 2-16:1) => phosphate + 1-phosphatidyl-1D-myo-inositol (1-16:1, 2-16:1)  (Golgi membrane)
   Genes: Hanpo2_82309
   Note: Included by getModelFromHomology

77. PI 3-P phosphatase (1-18:0, 2-16:1), Golgi membrane (r_3138), EC 3.1.3.-
   H2O + 1-phosphatidyl-1D-myo-inositol 3-phosphate (1-18:0, 2-16:1) => phosphate + 1-phosphatidyl-1D-myo-inositol (1-18:0, 2-16:1)  (Golgi membrane)
   Genes: Hanpo2_82309
   Note: Included by getModelFromHomology

78. phosphatidylinositol 4-kinase (1-18:0, 2-16:1), Golgi membrane (r_2838), EC 2.7.1.67
   ATP + 1-phosphatidyl-1D-myo-inositol (1-18:0, 2-16:1) => H+ + ADP + 1-phosphatidyl-1D-myo-inositol 4-phosphate (1-18:0, 2-16:1)  (Golgi membrane)
   Genes: (Hanpo2_101073 and Hanpo2_15090) or Hanpo2_17481
   Note: Included by getModelFromHomology

79. PI 4-P phosphatase (1-18:0, 2-16:1), Golgi membrane (r_3170), EC 3.1.3.-
   H2O + 1-phosphatidyl-1D-myo-inositol 4-phosphate (1-18:0, 2-16:1) => phosphate + 1-phosphatidyl-1D-myo-inositol (1-18:0, 2-16:1)  (Golgi membrane)
   Genes: Hanpo2_82309
   Note: Included by getModelFromHomology

80. PI 3-P phosphatase (1-18:1, 2-16:1), Golgi membrane (r_3139), EC 3.1.3.-
   H2O + 1-phosphatidyl-1D-myo-inositol 3-phosphate (1-18:1, 2-16:1) => phosphate + 1-phosphatidyl-1D-myo-inositol (1-18:1, 2-16:1)  (Golgi membrane)
   Genes: Hanpo2_82309
   Note: Included by getModelFromHomology

81. phosphatidylinositol 4-kinase (1-18:1, 2-16:1), Golgi membrane (r_2839), EC 2.7.1.67
   ATP + 1-phosphatidyl-1D-myo-inositol (1-18:1, 2-16:1) => H+ + ADP + 1-phosphatidyl-1D-myo-inositol 4-phosphate (1-18:1, 2-16:1)  (Golgi membrane)
   Genes: (Hanpo2_101073 and Hanpo2_15090) or Hanpo2_17481
   Note: Included by getModelFromHomology

82. PI 4-P phosphatase (1-18:1, 2-16:1), Golgi membrane (r_3171), EC 3.1.3.-
   H2O + 1-phosphatidyl-1D-myo-inositol 4-phosphate (1-18:1, 2-16:1) => phosphate + 1-phosphatidyl-1D-myo-inositol (1-18:1, 2-16:1)  (Golgi membrane)
   Genes: Hanpo2_82309
   Note: Included by getModelFromHomology

83. PI 3-P phosphatase (1-16:0, 2-18:1), Golgi membrane (r_3140), EC 3.1.3.-
   H2O + 1-phosphatidyl-1D-myo-inositol 3-phosphate (1-16:0, 2-18:1) => phosphate + 1-phosphatidyl-1D-myo-inositol (1-16:0, 2-18:1)  (Golgi membrane)
   Genes: Hanpo2_82309
   Note: Included by getModelFromHomology

84. phosphatidylinositol 4-kinase (1-16:0, 2-18:1), Golgi membrane (r_2840), EC 2.7.1.67
   ATP + 1-phosphatidyl-1D-myo-inositol (1-16:0, 2-18:1) => H+ + ADP + 1-phosphatidyl-1D-myo-inositol 4-phosphate (1-16:0, 2-18:1)  (Golgi membrane)
   Genes: (Hanpo2_101073 and Hanpo2_15090) or Hanpo2_17481
   Note: Included by getModelFromHomology

85. PI 4-P phosphatase (1-16:0, 2-18:1), Golgi membrane (r_3172), EC 3.1.3.-
   H2O + 1-phosphatidyl-1D-myo-inositol 4-phosphate (1-16:0, 2-18:1) => phosphate + 1-phosphatidyl-1D-myo-inositol (1-16:0, 2-18:1)  (Golgi membrane)
   Genes: Hanpo2_82309
   Note: Included by getModelFromHomology

86. PI 3-P phosphatase (1-16:1, 2-18:1), Golgi membrane (r_3141), EC 3.1.3.-
   H2O + 1-phosphatidyl-1D-myo-inositol 3-phosphate (1-16:1, 2-18:1) => phosphate + 1-phosphatidyl-1D-myo-inositol (1-16:1, 2-18:1)  (Golgi membrane)
   Genes: Hanpo2_82309
   Note: Included by getModelFromHomology

87. phosphatidylinositol 4-kinase (1-16:1, 2-18:1), Golgi membrane (r_2841), EC 2.7.1.67
   ATP + 1-phosphatidyl-1D-myo-inositol (1-16:1, 2-18:1) => H+ + ADP + 1-phosphatidyl-1D-myo-inositol 4-phosphate (1-16:1, 2-18:1)  (Golgi membrane)
   Genes: (Hanpo2_101073 and Hanpo2_15090) or Hanpo2_17481
   Note: Included by getModelFromHomology

88. PI 4-P phosphatase (1-16:1, 2-18:1), Golgi membrane (r_3173), EC 3.1.3.-
   H2O + 1-phosphatidyl-1D-myo-inositol 4-phosphate (1-16:1, 2-18:1) => phosphate + 1-phosphatidyl-1D-myo-inositol (1-16:1, 2-18:1)  (Golgi membrane)
   Genes: Hanpo2_82309
   Note: Included by getModelFromHomology

89. PI 3-P phosphatase (1-18:0, 2-18:1), Golgi membrane (r_3142), EC 3.1.3.-
   H2O + 1-phosphatidyl-1D-myo-inositol 3-phosphate (1-18:0, 2-18:1) => phosphate + 1-phosphatidyl-1D-myo-inositol (1-18:0, 2-18:1)  (Golgi membrane)
   Genes: Hanpo2_82309
   Note: Included by getModelFromHomology

90. phosphatidylinositol 4-kinase (1-18:0, 2-18:1), Golgi membrane (r_2842), EC 2.7.1.67
   ATP + 1-phosphatidyl-1D-myo-inositol (1-18:0, 2-18:1) => H+ + ADP + 1-phosphatidyl-1D-myo-inositol 4-phosphate (1-18:0, 2-18:1)  (Golgi membrane)
   Genes: (Hanpo2_101073 and Hanpo2_15090) or Hanpo2_17481
   Note: Included by getModelFromHomology

91. PI 4-P phosphatase (1-18:0, 2-18:1), Golgi membrane (r_3174), EC 3.1.3.-
   H2O + 1-phosphatidyl-1D-myo-inositol 4-phosphate (1-18:0, 2-18:1) => phosphate + 1-phosphatidyl-1D-myo-inositol (1-18:0, 2-18:1)  (Golgi membrane)
   Genes: Hanpo2_82309
   Note: Included by getModelFromHomology

92. PI 3-P phosphatase (1-18:1, 2-18:1), Golgi membrane (r_3143), EC 3.1.3.-
   H2O + 1-phosphatidyl-1D-myo-inositol 3-phosphate (1-18:1, 2-18:1) => phosphate + 1-phosphatidyl-1D-myo-inositol (1-18:1, 2-18:1)  (Golgi membrane)
   Genes: Hanpo2_82309
   Note: Included by getModelFromHomology

93. phosphatidylinositol 4-kinase (1-18:1, 2-18:1), Golgi membrane (r_2843), EC 2.7.1.67
   ATP + 1-phosphatidyl-1D-myo-inositol (1-18:1, 2-18:1) => H+ + ADP + 1-phosphatidyl-1D-myo-inositol 4-phosphate (1-18:1, 2-18:1)  (Golgi membrane)
   Genes: (Hanpo2_101073 and Hanpo2_15090) or Hanpo2_17481
   Note: Included by getModelFromHomology

94. PI 4-P phosphatase (1-18:1, 2-18:1), Golgi membrane (r_3175), EC 3.1.3.-
   H2O + 1-phosphatidyl-1D-myo-inositol 4-phosphate (1-18:1, 2-18:1) => phosphate + 1-phosphatidyl-1D-myo-inositol (1-18:1, 2-18:1)  (Golgi membrane)
   Genes: Hanpo2_82309
   Note: Included by getModelFromHomology

95. PI 4-P phosphatase (1-16:0, 2-16:1), ER membrane (r_3160), EC 3.1.3.-
   H2O + 1-phosphatidyl-1D-myo-inositol 4-phosphate (1-16:0, 2-16:1) => phosphate + 1-phosphatidyl-1D-myo-inositol (1-16:0, 2-16:1)  (endoplasmic reticulum membrane)
   Genes: Hanpo2_82309
   Note: Included by getModelFromHomology

96. PI 4-P phosphatase (1-16:1, 2-16:1), ER membrane (r_3161), EC 3.1.3.-
   H2O + 1-phosphatidyl-1D-myo-inositol 4-phosphate (1-16:1, 2-16:1) => phosphate + 1-phosphatidyl-1D-myo-inositol (1-16:1, 2-16:1)  (endoplasmic reticulum membrane)
   Genes: Hanpo2_82309
   Note: Included by getModelFromHomology

97. PI 4-P phosphatase (1-18:0, 2-16:1), ER membrane (r_3162), EC 3.1.3.-
   H2O + 1-phosphatidyl-1D-myo-inositol 4-phosphate (1-18:0, 2-16:1) => phosphate + 1-phosphatidyl-1D-myo-inositol (1-18:0, 2-16:1)  (endoplasmic reticulum membrane)
   Genes: Hanpo2_82309
   Note: Included by getModelFromHomology

98. PI 4-P phosphatase (1-18:1, 2-16:1), ER membrane (r_3163), EC 3.1.3.-
   H2O + 1-phosphatidyl-1D-myo-inositol 4-phosphate (1-18:1, 2-16:1) => phosphate + 1-phosphatidyl-1D-myo-inositol (1-18:1, 2-16:1)  (endoplasmic reticulum membrane)
   Genes: Hanpo2_82309
   Note: Included by getModelFromHomology

99. PI 4-P phosphatase (1-16:0, 2-18:1), ER membrane (r_3164), EC 3.1.3.-
   H2O + 1-phosphatidyl-1D-myo-inositol 4-phosphate (1-16:0, 2-18:1) => phosphate + 1-phosphatidyl-1D-myo-inositol (1-16:0, 2-18:1)  (endoplasmic reticulum membrane)
   Genes: Hanpo2_82309
   Note: Included by getModelFromHomology